MapMan bin: Protein translocation > nucleus > nucleocytoplasmic transport > nuclear pore complex (NPC) > linker subcomplex
Species: Fragaria vesca
Database: MapMan bin assignment (PLAZA 5.0)
Identifier: 23.5.1.1.3
Parent bin: Protein translocation > nucleus > nucleocytoplasmic transport > nuclear pore complex (NPC)
Child terms with annotated genes: Protein translocation > nucleus > nucleocytoplasmic transport > nuclear pore complex (NPC) > linker subcomplex > scaffold nucleoporin (NUP93) (2); Protein translocation > nucleus > nucleocytoplasmic transport > nuclear pore complex (NPC) > linker subcomplex > scaffold nucleoporin (NUP88) (1)

Protein translocation > nucleus > nucleocytoplasmic transport > nuclear pore complex (NPC) > linker subcomplex > scaffold nucleoporin (NUP93) (2):
- FvH4_6g24390
- FvH4_6g38800

Protein translocation > nucleus > nucleocytoplasmic transport > nuclear pore complex (NPC) > linker subcomplex > scaffold nucleoporin (NUP88) (1):
- FvH4_7g24380
